Dimethylallyl diphosphate biosynthesis in Streptomonospora alba

Class: Isoprenoid biosynthesis. Proteins placed by automatic annotation (unreviewed entries).

Sub-pathway: dimethylallyl diphosphate from (2E)-4-hydroxy-3-methylbutenyl diphosphate
Step 1 of 1: 4-hydroxy-3-methylbut-2-enyl diphosphate reductase (EC 1.17.7.4). Genes: ispH (LP52_00640, A0A0C2GBB6)
  isopentenyl diphosphate + 2 oxidized [2Fe-2S]-[ferredoxin] + H2O = (2E)-4-hydroxy-3-methylbut-2-enyl diphosphate + 2 reduced [2Fe-2S]-[ferredoxin] + 2 H(+) [RHEA:24488]
  dimethylallyl diphosphate + 2 oxidized [2Fe-2S]-[ferredoxin] + H2O = (2E)-4-hydroxy-3-methylbut-2-enyl diphosphate + 2 reduced [2Fe-2S]-[ferredoxin] + 2 H(+) [RHEA:24825]
Step 1 of 1: 4-hydroxy-3-methylbut-2-enyl diphosphate reductase (EC 1.17.7.4). Genes: ispH (LP52_02525, A0A0C2JFX3), ispH (LP52_01725, A0A0C2JMZ6)
  dimethylallyl diphosphate + 2 oxidized [2Fe-2S]-[ferredoxin] + H2O = (2E)-4-hydroxy-3-methylbut-2-enyl diphosphate + 2 reduced [2Fe-2S]-[ferredoxin] + 2 H(+) [RHEA:24825]
  isopentenyl diphosphate + 2 oxidized [2Fe-2S]-[ferredoxin] + H2O = (2E)-4-hydroxy-3-methylbut-2-enyl diphosphate + 2 reduced [2Fe-2S]-[ferredoxin] + 2 H(+) [RHEA:24488]

Sub-pathway: dimethylallyl diphosphate from isopentenyl diphosphate
Step 1 of 1: isopentenyl-diphosphate Delta-isomerase (EC 5.3.3.2). Genes: idi (LP52_12215, A0A0C2FH65)
  isopentenyl diphosphate = dimethylallyl diphosphate [RHEA:23284]
